# beta-Alanine metabolism - Pseudoduganella chitinolytica
KEGG pathway tct00410
Organism: Pseudoduganella chitinolytica (Prokaryotes > Bacteria > Betaproteobacteria > Pseudoduganella)
Derived from the reference map by orthology, which does not show that the pathway is active here.
Class: Metabolism > Metabolism of other amino acids

## Pyrimidine degradation, uracil => beta-alanine, thymine => 3-aminoisobutanoate (module M00046, complete in this genome)
1. Uracil <=> 5,6-Dihydrouracil. 5,6-Dihydrouracil + NAD+ <=> Uracil + NADH + H+ (R00977, EC 1.3.1.1). Catalysed by dihydropyrimidine dehydrogenase (NAD+) subunit PreT: PX653_15370; dihydropyrimidine dehydrogenase (NAD+) subunit PreA: preA (PX653_15365).
2. 5,6-Dihydrouracil <=> 3-Ureidopropionate. 5,6-Dihydrouracil + H2O <=> 3-Ureidopropionate (R02269, EC 3.5.2.2). Catalysed by dihydropyrimidinase: hydA (PX653_15355).
3. 3-Ureidopropionate <=> beta-Alanine. 3-Ureidopropionate + H2O <=> beta-Alanine + CO2 + Ammonia (R00905, EC 3.5.1.6). Catalysed by beta-ureidopropionase / N-carbamoyl-L-amino-acid hydrolase: PX653_15350.
4. New starting compound: Thymine => (R)-5,6-Dihydrothymine. (R)-5,6-Dihydrothymine + NAD+ <=> Thymine + NADH + H+ (R11026, EC 1.3.1.1). Catalysed by dihydropyrimidine dehydrogenase (NAD+) subunit PreT: PX653_15370; dihydropyrimidine dehydrogenase (NAD+) subunit PreA: preA.
5. (R)-5,6-Dihydrothymine => (R)-3-Ureidoisobutyrate. (R)-5,6-Dihydrothymine + H2O <=> (R)-3-Ureidoisobutyrate (R03055, EC 3.5.2.2). Catalysed by dihydropyrimidinase: hydA.
6. (R)-3-Ureidoisobutyrate => (R)-3-Amino-2-methylpropanoate. (R)-3-Ureidoisobutyrate + H2O <=> (R)-3-Amino-2-methylpropanoate + CO2 + Ammonia (R04666, EC 3.5.1.6). Catalysed by beta-ureidopropionase / N-carbamoyl-L-amino-acid hydrolase: PX653_15350.

## Further reactions
Propanoyl-CoA <=> Propenoyl-CoA. Electron-transferring flavoprotein + Propanoyl-CoA <=> Reduced electron-transferring flavoprotein + Propenoyl-CoA (R04432, EC 1.3.8.1). Catalysed by butyryl-CoA dehydrogenase: PX653_22190.
3-Oxopropanoate => Acetyl-CoA. 3-Oxopropanoate + CoA + NAD+ <=> Acetyl-CoA + CO2 + NADH + H+ (R00705, EC 1.2.1.18, 1.2.1.27). Catalysed by malonate-semialdehyde dehydrogenase (acetylating) / methylmalonate-semialdehyde dehydrogenase: PX653_15375.
3-Oxopropanoate => Acetyl-CoA. 3-Oxopropanoate + CoA + NADP+ <=> Acetyl-CoA + CO2 + NADPH + H+ (R00706, EC 1.2.1.18). Catalysed by malonate-semialdehyde dehydrogenase (acetylating) / methylmalonate-semialdehyde dehydrogenase: PX653_15375.
3-Oxopropanoate <=> beta-Alanine. L-Alanine + 3-Oxopropanoate <=> Pyruvate + beta-Alanine (R00907, EC 2.6.1.18). Catalysed by beta-alanine--pyruvate transaminase: PX653_15385.
beta-Alanine => Pantothenate. ATP + (R)-Pantoate + beta-Alanine <=> AMP + Diphosphate + Pantothenate (R02473, EC 6.3.2.1). Catalysed by pantoate--beta-alanine ligase: panC (PX653_03050).
3-Aminopropanal => beta-Alanine. 3-Aminopropanal + NAD+ + H2O <=> beta-Alanine + NADH + H+ (R00904, EC 1.2.1.3). Catalysed by aldehyde dehydrogenase (NAD+): PX653_15445, PX653_26440.
4-Aminobutyraldehyde => 4-Aminobutanoate. 4-Aminobutyraldehyde + NAD+ + H2O <=> 4-Aminobutanoate + NADH + H+ (R02549, EC 1.2.1.3). Catalysed by aldehyde dehydrogenase (NAD+): PX653_15445, PX653_26440.

## Modules complete in this genome
Pyrimidine degradation, uracil => beta-alanine, thymine => 3-aminoisobutanoate (M00046)
